Organism: Roseinatronobacter monicus. Proteins placed by automatic annotation (unreviewed entries).

Sub-pathway: phosphatidylethanolamine from CDP-diacylglycerol
Step 2 of 2: phosphatidylserine decarboxylase (EC 4.1.1.65). Genes: psd (BD293_3347, A0A543KHV7)
  a 1,2-diacyl-sn-glycero-3-phospho-L-serine + H(+) = a 1,2-diacyl-sn-glycero-3-phosphoethanolamine + CO2 [RHEA:20828]

Pathway: phosphatidylethanolamine biosynthesis (phospholipid metabolism) in Roseinatronobacter monicus.
